Pathway: Fatty acid degradation - Pantoea alfalfae
KEGG pathway palf00071
Organism: Pantoea alfalfae (Prokaryotes > Bacteria > Enterobacteria > Pantoea)
Genes are placed on KEGG's reference pathway by orthology. The organism may not use every step.
Class: Metabolism > Lipid metabolism

beta-Oxidation (module M00087, complete in this genome):
1. Palmitoyl-CoA => trans-Hexadec-2-enoyl-CoA. Palmitoyl-CoA + FAD <=> trans-Hexadec-2-enoyl-CoA + FADH2 (R01279, EC 1.3.99.-). Catalysed by acyl-CoA dehydrogenase: fadE (K6R05_14830).
2. trans-Hexadec-2-enoyl-CoA <=> (S)-3-Hydroxyhexadecanoyl-CoA. (S)-3-Hydroxyhexadecanoyl-CoA <=> trans-Hexadec-2-enoyl-CoA + H2O (R04738, EC 4.2.1.17). Catalysed by 3-hydroxyacyl-CoA dehydrogenase / enoyl-CoA hydratase / 3-hydroxybutyryl-CoA epimerase: fadJ (K6R05_05835); 3-hydroxyacyl-CoA dehydrogenase / enoyl-CoA hydratase / 3-hydroxybutyryl-CoA epimerase / enoyl-CoA isomerase: fadB (K6R05_17725).
3. (S)-3-Hydroxyhexadecanoyl-CoA <=> 3-Oxopalmitoyl-CoA. (S)-3-Hydroxyhexadecanoyl-CoA + NAD+ <=> 3-Oxopalmitoyl-CoA + NADH + H+ (R04737, EC 1.1.1.35). Catalysed by 3-hydroxyacyl-CoA dehydrogenase / enoyl-CoA hydratase / 3-hydroxybutyryl-CoA epimerase: fadJ; 3-hydroxyacyl-CoA dehydrogenase / enoyl-CoA hydratase / 3-hydroxybutyryl-CoA epimerase / enoyl-CoA isomerase: fadB.
4. 3-Oxopalmitoyl-CoA <=> Tetradecanoyl-CoA + Acetyl-CoA. Tetradecanoyl-CoA + Acetyl-CoA <=> CoA + 3-Oxopalmitoyl-CoA (R03991, EC 2.3.1.16). Catalysed by acetyl-CoA acyltransferase: fadI (K6R05_05830), fadA (K6R05_17730).
5. Tetradecanoyl-CoA => trans-Tetradec-2-enoyl-CoA. Tetradecanoyl-CoA + FAD <=> trans-Tetradec-2-enoyl-CoA + FADH2 (R03990, EC 1.3.99.-). Catalysed by acyl-CoA dehydrogenase: fadE.
6. trans-Tetradec-2-enoyl-CoA <=> (S)-3-Hydroxytetradecanoyl-CoA. (S)-3-Hydroxytetradecanoyl-CoA <=> trans-Tetradec-2-enoyl-CoA + H2O (R04740, EC 4.2.1.17). Catalysed by 3-hydroxyacyl-CoA dehydrogenase / enoyl-CoA hydratase / 3-hydroxybutyryl-CoA epimerase: fadJ; 3-hydroxyacyl-CoA dehydrogenase / enoyl-CoA hydratase / 3-hydroxybutyryl-CoA epimerase / enoyl-CoA isomerase: fadB.
7. (S)-3-Hydroxytetradecanoyl-CoA <=> 3-Oxotetradecanoyl-CoA. (S)-3-Hydroxytetradecanoyl-CoA + NAD+ <=> 3-Oxotetradecanoyl-CoA + NADH (R04739, EC 1.1.1.35). Catalysed by 3-hydroxyacyl-CoA dehydrogenase / enoyl-CoA hydratase / 3-hydroxybutyryl-CoA epimerase: fadJ; 3-hydroxyacyl-CoA dehydrogenase / enoyl-CoA hydratase / 3-hydroxybutyryl-CoA epimerase / enoyl-CoA isomerase: fadB.
8. 3-Oxotetradecanoyl-CoA <=> Lauroyl-CoA + Acetyl-CoA. Lauroyl-CoA + Acetyl-CoA <=> CoA + 3-Oxotetradecanoyl-CoA (R03858, EC 2.3.1.16). Catalysed by acetyl-CoA acyltransferase: fadI, fadA.
9. Lauroyl-CoA => 2-trans-Dodecenoyl-CoA. Lauroyl-CoA + FAD <=> 2-trans-Dodecenoyl-CoA + FADH2 (R03857, EC 1.3.99.-). Catalysed by acyl-CoA dehydrogenase: fadE.
10. 2-trans-Dodecenoyl-CoA <=> (S)-3-Hydroxydodecanoyl-CoA. (S)-3-Hydroxydodecanoyl-CoA <=> 2-trans-Dodecenoyl-CoA + H2O (R04170, EC 4.2.1.17). Catalysed by 3-hydroxyacyl-CoA dehydrogenase / enoyl-CoA hydratase / 3-hydroxybutyryl-CoA epimerase: fadJ; 3-hydroxyacyl-CoA dehydrogenase / enoyl-CoA hydratase / 3-hydroxybutyryl-CoA epimerase / enoyl-CoA isomerase: fadB.
11. (S)-3-Hydroxydodecanoyl-CoA <=> 3-Oxododecanoyl-CoA. (S)-3-Hydroxydodecanoyl-CoA + NAD+ <=> 3-Oxododecanoyl-CoA + NADH + H+ (R04741, EC 1.1.1.35). Catalysed by 3-hydroxyacyl-CoA dehydrogenase / enoyl-CoA hydratase / 3-hydroxybutyryl-CoA epimerase: fadJ; 3-hydroxyacyl-CoA dehydrogenase / enoyl-CoA hydratase / 3-hydroxybutyryl-CoA epimerase / enoyl-CoA isomerase: fadB.
12. 3-Oxododecanoyl-CoA <=> Decanoyl-CoA + Acetyl-CoA. Decanoyl-CoA + Acetyl-CoA <=> CoA + 3-Oxododecanoyl-CoA (R04742, EC 2.3.1.16). Catalysed by acetyl-CoA acyltransferase: fadI, fadA.
13. Decanoyl-CoA => trans-Dec-2-enoyl-CoA. Decanoyl-CoA + FAD <=> trans-Dec-2-enoyl-CoA + FADH2 (R04754, EC 1.3.99.-). Catalysed by acyl-CoA dehydrogenase: fadE.
14. trans-Dec-2-enoyl-CoA <=> (S)-Hydroxydecanoyl-CoA. (S)-Hydroxydecanoyl-CoA <=> trans-Dec-2-enoyl-CoA + H2O (R04744, EC 4.2.1.17). Catalysed by 3-hydroxyacyl-CoA dehydrogenase / enoyl-CoA hydratase / 3-hydroxybutyryl-CoA epimerase: fadJ; 3-hydroxyacyl-CoA dehydrogenase / enoyl-CoA hydratase / 3-hydroxybutyryl-CoA epimerase / enoyl-CoA isomerase: fadB.
15. (S)-Hydroxydecanoyl-CoA <=> 3-Oxodecanoyl-CoA. Reaction R04743. No gene is listed for this step.
16. 3-Oxodecanoyl-CoA <=> Octanoyl-CoA + Acetyl-CoA. Octanoyl-CoA + Acetyl-CoA <=> CoA + 3-Oxodecanoyl-CoA (R03778, EC 2.3.1.16). Catalysed by acetyl-CoA acyltransferase: fadI, fadA.
17. Octanoyl-CoA => trans-Oct-2-enoyl-CoA. Octanoyl-CoA + FAD <=> trans-Oct-2-enoyl-CoA + FADH2 (R03777, EC 1.3.99.-). Catalysed by acyl-CoA dehydrogenase: fadE.
18. trans-Oct-2-enoyl-CoA <=> (S)-3-Hydroxyoctanoyl-CoA. (S)-3-Hydroxyoctanoyl-CoA <=> trans-Oct-2-enoyl-CoA + H2O (R04746, EC 4.2.1.17). Catalysed by 3-hydroxyacyl-CoA dehydrogenase / enoyl-CoA hydratase / 3-hydroxybutyryl-CoA epimerase: fadJ; 3-hydroxyacyl-CoA dehydrogenase / enoyl-CoA hydratase / 3-hydroxybutyryl-CoA epimerase / enoyl-CoA isomerase: fadB.
19. (S)-3-Hydroxyoctanoyl-CoA <=> 3-Oxooctanoyl-CoA. (S)-3-Hydroxyoctanoyl-CoA + NAD+ <=> 3-Oxooctanoyl-CoA + NADH + H+ (R04745, EC 1.1.1.35). Catalysed by 3-hydroxyacyl-CoA dehydrogenase / enoyl-CoA hydratase / 3-hydroxybutyryl-CoA epimerase: fadJ; 3-hydroxyacyl-CoA dehydrogenase / enoyl-CoA hydratase / 3-hydroxybutyryl-CoA epimerase / enoyl-CoA isomerase: fadB.
20. 3-Oxooctanoyl-CoA <=> Hexanoyl-CoA + Acetyl-CoA. Hexanoyl-CoA + Acetyl-CoA <=> CoA + 3-Oxooctanoyl-CoA (R04747, EC 2.3.1.16). Catalysed by acetyl-CoA acyltransferase: fadI, fadA.
21. Hexanoyl-CoA => trans-Hex-2-enoyl-CoA. Hexanoyl-CoA + FAD <=> trans-Hex-2-enoyl-CoA + FADH2 (R04751, EC 1.3.99.-). Catalysed by acyl-CoA dehydrogenase: fadE.
22. trans-Hex-2-enoyl-CoA <=> (S)-Hydroxyhexanoyl-CoA. (S)-Hydroxyhexanoyl-CoA <=> trans-Hex-2-enoyl-CoA + H2O (R04749, EC 4.2.1.17). Catalysed by 3-hydroxyacyl-CoA dehydrogenase / enoyl-CoA hydratase / 3-hydroxybutyryl-CoA epimerase: fadJ; 3-hydroxyacyl-CoA dehydrogenase / enoyl-CoA hydratase / 3-hydroxybutyryl-CoA epimerase / enoyl-CoA isomerase: fadB.
23. (S)-Hydroxyhexanoyl-CoA <=> 3-Oxohexanoyl-CoA. (S)-Hydroxyhexanoyl-CoA + NAD+ <=> 3-Oxohexanoyl-CoA + NADH + H+ (R04748, EC 1.1.1.35). Catalysed by 3-hydroxyacyl-CoA dehydrogenase / enoyl-CoA hydratase / 3-hydroxybutyryl-CoA epimerase: fadJ; 3-hydroxyacyl-CoA dehydrogenase / enoyl-CoA hydratase / 3-hydroxybutyryl-CoA epimerase / enoyl-CoA isomerase: fadB.
24. 3-Oxohexanoyl-CoA <=> Butanoyl-CoA + Acetyl-CoA. Acetyl-CoA + Butanoyl-CoA <=> CoA + 3-Oxohexanoyl-CoA (R01177, EC 2.3.1.16). Catalysed by acetyl-CoA acyltransferase: fadI, fadA.
25. Butanoyl-CoA => Crotonoyl-CoA. Butanoyl-CoA + FAD <=> FADH2 + Crotonoyl-CoA (R01175, EC 1.3.99.-). Catalysed by acyl-CoA dehydrogenase: fadE.
26. Crotonoyl-CoA <=> (S)-3-Hydroxybutanoyl-CoA. (S)-3-Hydroxybutanoyl-CoA <=> Crotonoyl-CoA + H2O (R03026, EC 4.2.1.17). Catalysed by 3-hydroxyacyl-CoA dehydrogenase / enoyl-CoA hydratase / 3-hydroxybutyryl-CoA epimerase: fadJ; 3-hydroxyacyl-CoA dehydrogenase / enoyl-CoA hydratase / 3-hydroxybutyryl-CoA epimerase / enoyl-CoA isomerase: fadB.
27. (S)-3-Hydroxybutanoyl-CoA <=> Acetoacetyl-CoA. (S)-3-Hydroxybutanoyl-CoA + NAD+ <=> Acetoacetyl-CoA + NADH + H+ (R01975, EC 1.1.1.35). Catalysed by 3-hydroxyacyl-CoA dehydrogenase / enoyl-CoA hydratase / 3-hydroxybutyryl-CoA epimerase: fadJ; 3-hydroxyacyl-CoA dehydrogenase / enoyl-CoA hydratase / 3-hydroxybutyryl-CoA epimerase / enoyl-CoA isomerase: fadB.
28. Acetoacetyl-CoA <=> Acetyl-CoA. 2 Acetyl-CoA <=> CoA + Acetoacetyl-CoA (R00238, EC 2.3.1.16). Catalysed by acetyl-CoA acyltransferase: fadI, fadA.

Further reactions:
- Hexadecanoic acid <=> Palmitoyl-CoA. ATP + Hexadecanoic acid + CoA <=> AMP + Palmitoyl-CoA + Diphosphate (R01280, EC 6.2.1.3). Catalysed by long-chain-fatty-acid---CoA ligase: fadD (K6R05_08445).
- (S)-3-Hydroxybutanoyl-CoA <=> (R)-3-Hydroxybutanoyl-CoA (R03276, EC 5.1.2.3). Catalysed by 3-hydroxyacyl-CoA dehydrogenase / enoyl-CoA hydratase / 3-hydroxybutyryl-CoA epimerase: fadJ; 3-hydroxyacyl-CoA dehydrogenase / enoyl-CoA hydratase / 3-hydroxybutyryl-CoA epimerase / enoyl-CoA isomerase: fadB.
- Acyl-carrier protein + Long-chain fatty acid <=> Long-chain acyl-[acyl-carrier protein]. ATP + Long-chain fatty acid + Acyl-carrier protein <=> AMP + Diphosphate + Long-chain acyl-[acyl-carrier protein] (R01406, EC 6.2.1.20). Catalysed by acyl-[acyl-carrier-protein]-phospholipid O-acyltransferase / long-chain-fatty-acid--[acyl-carrier-protein] ligase: aas (K6R05_16410).
- cis,cis-3,6-Dodecadienoyl-CoA <=> trans,cis-Lauro-2,6-dienoyl-CoA (R04756, EC 5.3.3.8). Catalysed by 3-hydroxyacyl-CoA dehydrogenase / enoyl-CoA hydratase / 3-hydroxybutyryl-CoA epimerase / enoyl-CoA isomerase: fadB.
- Primary alcohol <=> Aldehyde. Primary alcohol + NAD+ <=> Aldehyde + NADH + H+ (R00623, EC 1.1.1.1). Catalysed by S-(hydroxymethyl)glutathione dehydrogenase / alcohol dehydrogenase: K6R05_06405; acetaldehyde dehydrogenase / alcohol dehydrogenase: adhE (K6R05_08660); alcohol dehydrogenase, propanol-preferring: adhP (K6R05_08210).
- Aldehyde <=> Fatty acid. Aldehyde + NAD+ + H2O <=> Fatty acid + NADH + H+ (R00631, EC 1.2.1.3). Catalysed by aldehyde dehydrogenase (NAD+): K6R05_07175.

Modules complete in this genome:
- beta-Oxidation, acyl-CoA synthesis (M00086)
- beta-Oxidation (M00087)
